Transport, periplasmatic in Selenomonas noxia F0398
Subsystem of AGORA2 Selenomonas noxia F0398, a genome-scale metabolic model of Selenomonas noxia F0398, version 2.01. It holds 210 reactions.

reaction | equation | compartment | EC | gene rule | PMID
meso-2,6-Diaminoheptanedioate diffusion extracellular to periplasm | meso-2,6-Diaminoheptanedioate [extracellular space] ⇌ meso-2,6-Diaminoheptanedioate [periplasm] | several | - | - | -
M-diaminopimelic acid ABC transport, periplasmatic | meso-2,6-Diaminoheptanedioate [periplasm] + ATP [cytosol] + H2O [cytosol] → meso-2,6-Diaminoheptanedioate [cytosol] + ADP [cytosol] + H+ [cytosol] + phosphate [cytosol] | several | - | - | -
N-acetyl-D-glucosamine diffusion extracellular to periplasm | N-acetyl-D-glucosamine [extracellular space] ⇌ N-acetyl-D-glucosamine [periplasm] | several | - | - | -
N-Acetyl-D-glucosamine transport via PEP:Pyr PTS, periplasmatic | N-acetyl-D-glucosamine [periplasm] + Phosphoenolpyruvate [cytosol] → N-acetyl-D-glucosamine 6-phosphate(2-) [cytosol] + Pyruvate [cytosol] | several | - | - | -
acetate diffusion extracellular to periplasm | Acetate [extracellular space] ⇌ Acetate [periplasm] | several | - | - | -
acetate transporter, periplasmatic | Acetate [periplasm] ⇌ Acetate [cytosol] | several | - | - | -
Adenosylcobalamin diffusion extracellular to periplasm | Adenosylcobalamin [extracellular space] ⇌ Adenosylcobalamin [periplasm] | several | - | - | -
Adenosylcobalamin transport via ABC system, periplasmatic | Adenosylcobalamin [periplasm] + ATP [cytosol] + H2O [cytosol] → Adenosylcobalamin [cytosol] + ADP [cytosol] + H+ [cytosol] + phosphate [cytosol] | several | - | - | -
L-alanyl-L-aspartate diffusion extracellular to periplasm | L-alanyl-L-aspartate [extracellular space] ⇌ L-alanyl-L-aspartate [periplasm] | several | - | - | -
L-alanyl-L-aspartate transport via ABC system, periplasmatic | L-alanyl-L-aspartate [periplasm] + ATP [cytosol] + H2O [cytosol] → ADP [cytosol] + L-alanyl-L-aspartate [cytosol] + H+ [cytosol] + phosphate [cytosol] | several | - | - | -
L-alanyl-L-glutamine diffusion extracellular to periplasm | L-alanyl-L-glutamine [extracellular space] ⇌ L-alanyl-L-glutamine [periplasm] | several | - | - | -
L-alanyl-L-glutamine transport via ABC system, periplasmatic | L-alanyl-L-glutamine [periplasm] + ATP [cytosol] + H2O [cytosol] → ADP [cytosol] + L-alanyl-L-glutamine [cytosol] + H+ [cytosol] + phosphate [cytosol] | several | - | - | -
L-alanyl-L-glutamate diffusion extracellular to periplasm | L-alanyl-L-glutamate [extracellular space] ⇌ L-alanyl-L-glutamate [periplasm] | several | - | - | -
L-alanyl-L-glutamate transport via ABC system, periplasmatic | L-alanyl-L-glutamate [periplasm] + ATP [cytosol] + H2O [cytosol] → ADP [cytosol] + L-alanyl-L-glutamate [cytosol] + H+ [cytosol] + phosphate [cytosol] | several | - | - | -
L-alanylglycine diffusion extracellular to periplasm | L-alanylglycine [extracellular space] ⇌ L-alanylglycine [periplasm] | several | - | - | -
L-alanylglycine transport via ABC system, periplasmatic | L-alanylglycine [periplasm] + ATP [cytosol] + H2O [cytosol] → ADP [cytosol] + L-alanylglycine [cytosol] + H+ [cytosol] + phosphate [cytosol] | several | - | - | -
L-alanyl-L-histidine diffusion extracellular to periplasm | L-alanyl-L-histidine [extracellular space] ⇌ L-alanyl-L-histidine [periplasm] | several | - | - | -
L-alanyl-L-histidine transport via ABC system, periplasmatic | L-alanyl-L-histidine [periplasm] + ATP [cytosol] + H2O [cytosol] → ADP [cytosol] + L-alanyl-L-histidine [cytosol] + H+ [cytosol] + phosphate [cytosol] | several | - | - | -
L-alanyl-L-leucine diffusion extracellular to periplasm | L-alanyl-L-leucine [extracellular space] ⇌ L-alanyl-L-leucine [periplasm] | several | - | - | -
L-alanyl-L-leucine transport via ABC system, periplasmatic | L-alanyl-L-leucine [periplasm] + ATP [cytosol] + H2O [cytosol] → ADP [cytosol] + L-alanyl-L-leucine [cytosol] + H+ [cytosol] + phosphate [cytosol] | several | - | - | -
L-alanyl-L-threonine diffusion extracellular to periplasm | L-alanyl-L-threonine [extracellular space] ⇌ L-alanyl-L-threonine [periplasm] | several | - | - | -
L-alanyl-L-threonine transport via ABC system, periplasmatic | L-alanyl-L-threonine [periplasm] + ATP [cytosol] + H2O [cytosol] → ADP [cytosol] + L-alanyl-L-threonine [cytosol] + H+ [cytosol] + phosphate [cytosol] | several | - | - | -
L-alanine diffusion extracellular to periplasm | L-alanine [extracellular space] ⇌ L-alanine [periplasm] | several | - | - | -
Alanine-Sodium symporter, periplasmatic | L-alanine [periplasm] + Sodium [periplasm] ⇌ L-alanine [cytosol] + Sodium [cytosol] | several | - | - | -
Allantoin diffusion extracellular to periplasm | Allantoin [extracellular space] ⇌ Allantoin [periplasm] | several | - | - | -
Allatoin transport in via proton symport, periplasmatic | Allantoin [periplasm] + H+ [periplasm] ⇌ Allantoin [cytosol] + H+ [cytosol] | several | - | - | -
Arbutin diffusion extracellular to periplasm | Arbutin [extracellular space] ⇌ Arbutin [periplasm] | several | - | - | -
arbutin transport via PEP:Pyr PTS, periplasmatic | Arbutin [periplasm] + Phosphoenolpyruvate [cytosol] → Arbutin 6-phosphate [cytosol] + Pyruvate [cytosol] | several | - | - | -
L-asparagine diffusion extracellular to periplasm | L-asparagine [extracellular space] ⇌ L-asparagine [periplasm] | several | - | - | -
L-asparagine reversible transport via proton symport, periplasmatic | L-asparagine [periplasm] + H+ [periplasm] ⇌ L-asparagine [cytosol] + H+ [cytosol] | several | - | - | -
Biotin diffusion extracellular to periplasm | Biotin [extracellular space] ⇌ Biotin [periplasm] | several | - | - | -
Biotin transport via ABC system, periplasmatic | ATP [cytosol] + Biotin [periplasm] + H2O [cytosol] → ADP [cytosol] + Biotin [cytosol] + H+ [cytosol] + phosphate [cytosol] | several | - | - | -
calcium(2+) diffusion extracellular to periplasm | calcium(2+) [extracellular space] ⇌ calcium(2+) [periplasm] | several | 3.6.3.8 | - | -
Calcium transport via proton antiport, irreversible, periplasmatic | calcium(2+) [periplasm] + H+ [cytosol] → calcium(2+) [cytosol] + H+ [periplasm] | several | - | - | -
Cob(I)alamin diffusion extracellular to periplasm | Cob(I)alamin [extracellular space] ⇌ Cob(I)alamin [periplasm] | several | - | - | -
Cob(1)alamin transport via ABC system, periplasmatic | ATP [cytosol] + Cob(I)alamin [periplasm] + H2O [cytosol] → ADP [cytosol] + Cob(I)alamin [cytosol] + H+ [cytosol] + phosphate [cytosol] | several | 3.6.3.33 | - | -
Cob(II)alamin diffusion extracellular to periplasm | Cob(II)alamin [extracellular space] ⇌ Cob(II)alamin [periplasm] | several | - | - | -
Cob(II)alamin transport via ABC system, periplasmatic | ATP [cytosol] + Cob(II)alamin [periplasm] + H2O [cytosol] → ADP [cytosol] + Cob(II)alamin [cytosol] + H+ [cytosol] + phosphate [cytosol] | several | - | - | -
cadmium transport out via ABC system, periplasmatic | ATP [cytosol] + Cadmium [cytosol] + H2O [cytosol] → ADP [cytosol] + Cadmium [periplasm] + H+ [cytosol] + phosphate [cytosol] | several | - | - | -
Cadmium diffusion extracellular to periplasm | Cadmium [extracellular space] ⇌ Cadmium [periplasm] | several | - | - | -
L-cysteinylglycine diffusion extracellular to periplasm | L-cysteinylglycine [extracellular space] ⇌ L-cysteinylglycine [periplasm] | several | - | - | -
L-cysteinylglycine transport via ABC system, periplasmatic | ATP [cytosol] + L-cysteinylglycine [periplasm] + H2O [cytosol] → ADP [cytosol] + L-cysteinylglycine [cytosol] + H+ [cytosol] + phosphate [cytosol] | several | - | - | -
Chloride diffusion extracellular to periplasm | Chloride [extracellular space] ⇌ Chloride [periplasm] | several | - | - | -
Major Facilitator(MFS) TCDB:2.A.1.14.6, periplasmatic | Chloride [periplasm] ⇌ Chloride [cytosol] | several | - | - | -
carbon dioxide diffusion extracellular to periplasm | CO2 [extracellular space] ⇌ CO2 [periplasm] | several | - | - | -
CO2 Transporter via Diffusion, periplasmatic | CO2 [periplasm] ⇌ CO2 [cytosol] | several | - | - | -
Co2+ diffusion extracellular to periplasm | Co2+ [extracellular space] ⇌ Co2+ [periplasm] | several | - | - | -
cobalt transport in/out via permease (no H+), periplasmatic | Co2+ [cytosol] ⇌ Co2+ [periplasm] | several | - | - | -
cytosine diffusion extracellular to periplasm | cytosine [extracellular space] ⇌ cytosine [periplasm] | several | - | - | -
cytosine transport inout via proton symporter, periplasmatic | cytosine [periplasm] + H+ [periplasm] ⇌ cytosine [cytosol] + H+ [cytosol] | several | - | - | -
Cu2+ diffusion extracellular to periplasm | Cu2+ [extracellular space] ⇌ Cu2+ [periplasm] | several | - | - | -
Copper transport via ABC system, periplasmatic | ATP [cytosol] + Cu2+ [periplasm] + H2O [cytosol] → ADP [cytosol] + Cu2+ [cytosol] + H+ [cytosol] + phosphate [cytosol] | several | - | - | -
Copper export via ATPase, periplasmatic | ATP [cytosol] + Cu2+ [cytosol] + H2O [cytosol] → ADP [cytosol] + Cu2+ [periplasm] + H+ [cytosol] + phosphate [cytosol] | several | - | - | -
Gemcitabine diffusion extracellular to periplasm | Gemcitabine [extracellular space] ⇌ Gemcitabine [periplasm] | several | - | - | -
Gemcitabine (2,2-difluorodeoxycytidine) Purine nucleoside ABC transporter, periplasmatic | ATP [cytosol] + Gemcitabine [periplasm] + H2O [cytosol] → ADP [cytosol] + Gemcitabine [cytosol] + H+ [cytosol] + phosphate [cytosol] | several | - | - | -
2,2-Difluorodeoxyuridine export, periplasmatic | 2,2-Difluorodeoxyuridine [cytosol] → 2,2-Difluorodeoxyuridine [periplasm] | several | - | - | -
2,2-Difluorodeoxyuridine diffusion extracellular to periplasm | 2,2-Difluorodeoxyuridine [extracellular space] ⇌ 2,2-Difluorodeoxyuridine [periplasm] | several | - | - | -
Fe2+ diffusion extracellular to periplasm | Fe2+ [extracellular space] ⇌ Fe2+ [periplasm] | several | - | - | -
iron (II) transport via ABC system, periplasmatic | ATP [cytosol] + Fe2+ [periplasm] + H2O [cytosol] → ADP [cytosol] + Fe2+ [cytosol] + H+ [cytosol] + phosphate [cytosol] | several | - | - | -
Fe3+ diffusion extracellular to periplasm | Fe3+ [extracellular space] ⇌ Fe3+ [periplasm] | several | - | - | -
iron (III) transport via ABC system, periplasmatic | ATP [cytosol] + Fe3+ [periplasm] + H2O [cytosol] → ADP [cytosol] + Fe3+ [cytosol] + H+ [cytosol] + phosphate [cytosol] | several | 3.6.3.30 | - | -
Folate diffusion extracellular to periplasm | Folate [extracellular space] ⇌ Folate [periplasm] | several | - | - | -
FOLt, periplasmatic | Folate [periplasm] + H+ [periplasm] ⇌ Folate [cytosol] + H+ [cytosol] | several | - | - | -
Formate diffusion extracellular to periplasm | Formate [extracellular space] ⇌ Formate [periplasm] | several | - | - | -
formate transport via diffusion, periplasmatic | Formate [periplasm] ⇌ Formate [cytosol] | several | - | - | -
D-Fructose diffusion extracellular to periplasm | D-Fructose [extracellular space] ⇌ D-Fructose [periplasm] | several | - | - | -
D-fructose transport via PEP:Pyr PTS, periplasmatic | D-Fructose [periplasm] + Phosphoenolpyruvate [cytosol] → D-Fructose 1-phosphate [cytosol] + Pyruvate [cytosol] | several | - | - | -
galactitol diffusion extracellular to periplasm | galactitol [extracellular space] ⇌ galactitol [periplasm] | several | - | - | -
Galactitol transport via PEP:Pyr PTS, periplasmatic | galactitol [periplasm] + Phosphoenolpyruvate [cytosol] → Galactitol 1-phosphate [cytosol] + Pyruvate [cytosol] | several | - | - | -
D-Glucosamine diffusion extracellular to periplasm | D-Glucosamine [extracellular space] ⇌ D-Glucosamine [periplasm] | several | - | - | -
D-glucosamine transport via PEP:Pyr PTS, periplasmatic | D-Glucosamine [periplasm] + Phosphoenolpyruvate [cytosol] → D-Glucosamine 6-phosphate [cytosol] + Pyruvate [cytosol] | several | - | - | -
D-glucose diffusion extracellular to periplasm | D-glucose [extracellular space] ⇌ D-glucose [periplasm] | several | - | - | -
D-glucose transport via ABC system, periplasmatic | ATP [cytosol] + D-glucose [periplasm] + H2O [cytosol] → ADP [cytosol] + D-glucose [cytosol] + H+ [cytosol] + phosphate [cytosol] | several | 3.6.3.17 | - | -
D-glucose transport via PEP:Pyr PTS, periplasmatic | D-glucose [periplasm] + Phosphoenolpyruvate [cytosol] → D-Glucose 6-phosphate [cytosol] + Pyruvate [cytosol] | several | - | - | -
L-glutamine diffusion extracellular to periplasm | L-glutamine [extracellular space] ⇌ L-glutamine [periplasm] | several | - | - | -
L-glutamine transport via ABC system, periplasmatic | ATP [cytosol] + L-glutamine [periplasm] + H2O [cytosol] → ADP [cytosol] + L-glutamine [cytosol] + H+ [cytosol] + phosphate [cytosol] | several | 3.6.3.21 | - | -
Glycyl-L-asparagine diffusion extracellular to periplasm | Glycyl-L-asparagine [extracellular space] ⇌ Glycyl-L-asparagine [periplasm] | several | - | - | -
Glycyl-L-asparagine transport via ABC system, periplasmatic | ATP [cytosol] + Glycyl-L-asparagine [periplasm] + H2O [cytosol] → ADP [cytosol] + Glycyl-L-asparagine [cytosol] + H+ [cytosol] + phosphate [cytosol] | several | - | - | -
Glycyl-L-aspartate diffusion extracellular to periplasm | Glycyl-L-aspartate [extracellular space] ⇌ Glycyl-L-aspartate [periplasm] | several | - | - | -
Glycyl-L-aspartate transport via ABC system, periplasmatic | ATP [cytosol] + Glycyl-L-aspartate [periplasm] + H2O [cytosol] → ADP [cytosol] + Glycyl-L-aspartate [cytosol] + H+ [cytosol] + phosphate [cytosol] | several | - | - | -
Gly-Cys diffusion extracellular to periplasm | Gly-Cys [extracellular space] ⇌ Gly-Cys [periplasm] | several | - | - | -
Gly-Cys ABC transporter, periplasmatic | ATP [cytosol] + Gly-Cys [periplasm] + H2O [cytosol] → ADP [cytosol] + Gly-Cys [cytosol] + H+ [cytosol] + phosphate [cytosol] | several | - | - | -
Glycyl-L-glutamine diffusion extracellular to periplasm | Glycyl-L-glutamine [extracellular space] ⇌ Glycyl-L-glutamine [periplasm] | several | - | - | -
Glycyl-L-glutamine transport via ABC system, periplasmatic | ATP [cytosol] + Glycyl-L-glutamine [periplasm] + H2O [cytosol] → ADP [cytosol] + Glycyl-L-glutamine [cytosol] + H+ [cytosol] + phosphate [cytosol] | several | - | - | -
Glycyl-L-glutamate diffusion extracellular to periplasm | Glycyl-L-glutamate [extracellular space] ⇌ Glycyl-L-glutamate [periplasm] | several | - | - | -
Glycyl-L-glutamate transport via ABC system, periplasmatic | ATP [cytosol] + Glycyl-L-glutamate [periplasm] + H2O [cytosol] → ADP [cytosol] + Glycyl-L-glutamate [cytosol] + H+ [cytosol] + phosphate [cytosol] | several | - | - | -
Glycylleucine diffusion extracellular to periplasm | Glycylleucine [extracellular space] ⇌ Glycylleucine [periplasm] | several | - | - | -
Transport of Glycylleucine by the Apical Pept1 Amino Acid Transporters, periplasmatic | Glycylleucine [periplasm] + H+ [periplasm] → Glycylleucine [cytosol] + H+ [cytosol] | several | - | - | -
Glycyl-L-methionine diffusion extracellular to periplasm | Glycyl-L-methionine [extracellular space] ⇌ Glycyl-L-methionine [periplasm] | several | - | - | -
Glycyl-L-methionine transport via ABC system, periplasmatic | ATP [cytosol] + Glycyl-L-methionine [periplasm] + H2O [cytosol] → ADP [cytosol] + Glycyl-L-methionine [cytosol] + H+ [cytosol] + phosphate [cytosol] | several | - | - | -
Glycylphenylalanine diffusion extracellular to periplasm | Glycylphenylalanine [extracellular space] ⇌ Glycylphenylalanine [periplasm] | several | - | - | -
Glycyl-L-phenylalanine transport via ABC system, periplasmatic | ATP [cytosol] + Glycylphenylalanine [periplasm] + H2O [cytosol] → ADP [cytosol] + Glycylphenylalanine [cytosol] + H+ [cytosol] + phosphate [cytosol] | several | - | - | -
Glycylproline diffusion extracellular to periplasm | Glycylproline [extracellular space] ⇌ Glycylproline [periplasm] | several | - | - | -
Glycyl-L-proline transport via ABC system, periplasmatic | ATP [cytosol] + Glycylproline [periplasm] + H2O [cytosol] → ADP [cytosol] + Glycylproline [cytosol] + H+ [cytosol] + phosphate [cytosol] | several | - | - | -
Glycyl-L-tyrosine diffusion extracellular to periplasm | Glycyl-L-tyrosine [extracellular space] ⇌ Glycyl-L-tyrosine [periplasm] | several | - | - | -
Glycyl-L-tyrosine transport via ABC system, periplasmatic | ATP [cytosol] + Glycyl-L-tyrosine [periplasm] + H2O [cytosol] → ADP [cytosol] + Glycyl-L-tyrosine [cytosol] + H+ [cytosol] + phosphate [cytosol] | several | - | - | -
Glycine diffusion extracellular to periplasm | Glycine [extracellular space] ⇌ Glycine [periplasm] | several | - | - | -
glycine reversible transport via sodium symport, periplasmatic | Glycine [periplasm] + Sodium [periplasm] ⇌ Glycine [cytosol] + Sodium [cytosol] | several | - | - | -
Water diffusion extracellular to periplasm | H2O [extracellular space] ⇌ H2O [periplasm] | several | - | - | -
H2O Transport via Diffusion, periplasmatic | H2O [periplasm] ⇌ H2O [cytosol] | several | - | - | -
hydrogen transport, periplasmatic | Hydrogen [cytosol] ⇌ Hydrogen [periplasm] | several | - | - | -
Hydrogen diffusion extracellular to periplasm | Hydrogen [extracellular space] ⇌ Hydrogen [periplasm] | several | - | - | -
Mercury (Hg+2) ABC transporter, periplasmatic | ATP [cytosol] + H2O [cytosol] + Hg2+ [cytosol] → ADP [cytosol] + H+ [cytosol] + Hg2+ [periplasm] + phosphate [cytosol] | several | - | - | -
Hg2+ diffusion extracellular to periplasm | Hg2+ [extracellular space] ⇌ Hg2+ [periplasm] | several | - | - | -
Hypoxanthine diffusion extracellular to periplasm | Hypoxanthine [extracellular space] ⇌ Hypoxanthine [periplasm] | several | - | - | -
Hypoxanthine Transport, periplasmatic | Hypoxanthine [periplasm] ⇌ Hypoxanthine [cytosol] | several | - | - | -
proton diffusion extracellular to periplasm | H+ [extracellular space] ⇌ H+ [periplasm] | several | - | - | -
L-isoleucine diffusion extracellular to periplasm | L-isoleucine [extracellular space] ⇌ L-isoleucine [periplasm] | several | - | - | -
L-isoleucine transport via ABC system, periplasmatic | ATP [cytosol] + H2O [cytosol] + L-isoleucine [periplasm] → ADP [cytosol] + H+ [cytosol] + L-isoleucine [cytosol] + phosphate [cytosol] | several | - | - | -
L-isoleucine reversible transport via proton symport, periplasmatic | H+ [periplasm] + L-isoleucine [periplasm] ⇌ H+ [cytosol] + L-isoleucine [cytosol] | several | - | - | -
potassium diffusion extracellular to periplasm | potassium [extracellular space] ⇌ potassium [periplasm] | several | - | - | -
potassium transport via uniport reversible (facilitated diffusion), periplasmatic | potassium [periplasm] ⇌ potassium [cytosol] | several | - | - | -
potassium proton antiporter irreversible, periplasmatic | H+ [periplasm] + potassium [cytosol] → H+ [cytosol] + potassium [periplasm] | several | - | - | -
D-lactate diffusion extracellular to periplasm | D-lactate [extracellular space] ⇌ D-lactate [periplasm] | several | - | - | -
D-Lactate Transport via Proton Symport, periplasmatic | H+ [periplasm] + D-lactate [periplasm] ⇌ H+ [cytosol] + D-lactate [cytosol] | several | - | - | -
L-lactate diffusion extracellular to periplasm | L-lactate [extracellular space] ⇌ L-lactate [periplasm] | several | - | - | -
L-Lactate Reversible Transport via Proton Symport, periplasmatic | H+ [periplasm] + L-lactate [periplasm] ⇌ H+ [cytosol] + L-lactate [cytosol] | several | - | - | -
L-leucine diffusion extracellular to periplasm | L-leucine [extracellular space] ⇌ L-leucine [periplasm] | several | - | - | -
L-leucine transport via ABC system, periplasmatic | ATP [cytosol] + H2O [cytosol] + L-leucine [periplasm] → ADP [cytosol] + H+ [cytosol] + L-leucine [cytosol] + phosphate [cytosol] | several | - | - | -
L-leucine reversible transport via proton symport, periplasmatic | H+ [periplasm] + L-leucine [periplasm] ⇌ H+ [cytosol] + L-leucine [cytosol] | several | - | - | -
Maltose diffusion extracellular to periplasm | Maltose [extracellular space] ⇌ Maltose [periplasm] | several | - | - | -
maltose transport via PEP:Pyr PTS, periplasmatic | Maltose [periplasm] + Phosphoenolpyruvate [cytosol] → Maltose 6-phosphate [cytosol] + Pyruvate [cytosol] | several | - | - | -
D-Mannose diffusion extracellular to periplasm | D-Mannose [extracellular space] ⇌ D-Mannose [periplasm] | several | - | - | -
D-mannose transport via PEP:Pyr PTS, periplasmatic | D-Mannose [periplasm] + Phosphoenolpyruvate [cytosol] → D-Mannose 6-phosphate [cytosol] + Pyruvate [cytosol] | several | - | - | -
L-methionyl-L-alanine diffusion extracellular to periplasm | L-methionyl-L-alanine [extracellular space] ⇌ L-methionyl-L-alanine [periplasm] | several | - | - | -
L-methionyl-L-alanine transport via ABC system, periplasmatic | ATP [cytosol] + H2O [cytosol] + L-methionyl-L-alanine [periplasm] → ADP [cytosol] + H+ [cytosol] + L-methionyl-L-alanine [cytosol] + phosphate [cytosol] | several | - | - | -
L-methionine-R-sulfoxide diffusion extracellular to periplasm | L-methionine-R-sulfoxide [extracellular space] ⇌ L-methionine-R-sulfoxide [periplasm] | several | - | - | -
L-methionine R-oxide transport via ABC system, periplasmatic | ATP [cytosol] + H2O [cytosol] + L-methionine-R-sulfoxide [periplasm] → ADP [cytosol] + H+ [cytosol] + L-methionine-R-sulfoxide [cytosol] + phosphate [cytosol] | several | - | - | -
L-Methionine Sulfoxide diffusion extracellular to periplasm | L-Methionine Sulfoxide [extracellular space] ⇌ L-Methionine Sulfoxide [periplasm] | several | - | - | -
L-methionine S-oxide transport via ABC system, periplasmatic | ATP [cytosol] + H2O [cytosol] + L-Methionine Sulfoxide [periplasm] → ADP [cytosol] + H+ [cytosol] + L-Methionine Sulfoxide [cytosol] + phosphate [cytosol] | several | - | - | -
D-Methionine diffusion extracellular to periplasm | D-Methionine [extracellular space] ⇌ D-Methionine [periplasm] | several | - | - | -
D-methionine transport via ABC system, periplasmatic | ATP [cytosol] + H2O [cytosol] + D-Methionine [periplasm] → ADP [cytosol] + H+ [cytosol] + D-Methionine [cytosol] + phosphate [cytosol] | several | - | - | -
L-methionine diffusion extracellular to periplasm | L-methionine [extracellular space] ⇌ L-methionine [periplasm] | several | - | - | -
L-methionine transport via ABC system, periplasmatic | ATP [cytosol] + H2O [cytosol] + L-methionine [periplasm] → ADP [cytosol] + H+ [cytosol] + L-methionine [cytosol] + phosphate [cytosol] | several | - | - | -
magnesium diffusion extracellular to periplasm | magnesium [extracellular space] ⇌ magnesium [periplasm] | several | - | - | -
magnesium transport via ABC system, periplasmatic | ATP [cytosol] + H2O [cytosol] + magnesium [periplasm] → ADP [cytosol] + H+ [cytosol] + magnesium [cytosol] + phosphate [cytosol] | several | - | - | -
magnesium transport in/out via permease (no H+), periplasmatic | magnesium [cytosol] ⇌ magnesium [periplasm] | several | - | - | -
Mn2+ diffusion extracellular to periplasm | Mn2+ [extracellular space] ⇌ Mn2+ [periplasm] | several | - | - | -
manganese transport via ABC system, periplasmatic | ATP [cytosol] + H2O [cytosol] + Mn2+ [periplasm] → ADP [cytosol] + H+ [cytosol] + Mn2+ [cytosol] + phosphate [cytosol] | several | - | - | -
D-Mannitol diffusion extracellular to periplasm | D-Mannitol [extracellular space] ⇌ D-Mannitol [periplasm] | several | - | - | -
mannitol transport via PEP:Pyr PTS, periplasmatic | D-Mannitol [periplasm] + Phosphoenolpyruvate [cytosol] → D-Mannitol 1-phosphate [cytosol] + Pyruvate [cytosol] | several | - | - | -
Menaquinone 7 diffusion extracellular to periplasm | Menaquinone 7 [extracellular space] ⇌ Menaquinone 7 [periplasm] | several | - | - | -
Menaquinone secretion (menaquinone 7), periplasmatic | Menaquinone 7 [periplasm] → Menaquinone 7 [cytosol] | several | - | - | -
Sodium diffusion extracellular to periplasm | Sodium [extracellular space] ⇌ Sodium [periplasm] | several | - | - | -
Nicotinic acid transport by proton symport reversible, periplasmatic | H+ [cytosol] + Nicotinate [cytosol] ⇌ H+ [periplasm] + Nicotinate [periplasm] | several | - | - | -
Nicotinate diffusion extracellular to periplasm | Nicotinate [extracellular space] ⇌ Nicotinate [periplasm] | several | - | - | -
Sodium Proton Antiporter (H:Na Is 1:1), periplasmatic | H+ [periplasm] + Sodium [cytosol] ⇌ H+ [cytosol] + Sodium [periplasm] | several | - | - | -
Transport of Ammonium ion, periplasmatic | Ammonium [periplasm] ⇌ Ammonium [cytosol] | several | - | - | -
Ammonium diffusion extracellular to periplasm | Ammonium [extracellular space] ⇌ Ammonium [periplasm] | several | - | - | -
Nitrite diffusion extracellular to periplasm | Nitrite [extracellular space] ⇌ Nitrite [periplasm] | several | - | - | -
nitrite transport in via proton symport, irreversible, periplasmatic | H+ [periplasm] + Nitrite [periplasm] → H+ [cytosol] + Nitrite [cytosol] | several | - | - | -
Nitrate diffusion extracellular to periplasm | Nitrate [extracellular space] ⇌ Nitrate [periplasm] | several | - | - | -
nitrate transport in via proton symport, periplasmatic | H+ [periplasm] + Nitrate [periplasm] → H+ [cytosol] + Nitrate [cytosol] | several | - | - | -
O2 transport in via diffusion, periplasmatic | O2 [periplasm] → O2 [cytosol] | several | - | - | -
O2 diffusion extracellular to periplasm | O2 [extracellular space] ⇌ O2 [periplasm] | several | - | - | -
octadecanoate (n-C18:0) diffusion extracellular to periplasm | octadecanoate (n-C18:0) [extracellular space] ⇌ octadecanoate (n-C18:0) [periplasm] | several | - | - | -
Octadecanoate transport via proton symport, periplasmatic | H+ [periplasm] + octadecanoate (n-C18:0) [periplasm] → H+ [cytosol] + octadecanoate (n-C18:0) [cytosol] | several | - | - | -
Lead diffusion extracellular to periplasm | Lead [extracellular space] ⇌ Lead [periplasm] | several | - | - | -
Lead (Pb+2) ABC transporter, periplasmatic | ATP [cytosol] + H2O [cytosol] + Lead [cytosol] → ADP [cytosol] + H+ [cytosol] + Lead [periplasm] + phosphate [cytosol] | several | - | - | -
Protoheme diffusion extracellular to periplasm | Protoheme [extracellular space] ⇌ Protoheme [periplasm] | several | - | - | -
Heme transport via ABC system, periplasmatic | ATP [cytosol] + H2O [cytosol] + Protoheme [periplasm] → ADP [cytosol] + H+ [cytosol] + Protoheme [cytosol] + phosphate [cytosol] | several | - | - | -
L-phenylalanine diffusion extracellular to periplasm | L-phenylalanine [extracellular space] ⇌ L-phenylalanine [periplasm] | several | - | - | -
L-phenylalanine reversible transport via proton symport, periplasmatic | H+ [periplasm] + L-phenylalanine [periplasm] ⇌ H+ [cytosol] + L-phenylalanine [cytosol] | several | - | - | -
Transport of Orthophosphate, periplasmatic | H+ [periplasm] + phosphate [periplasm] ⇌ H+ [cytosol] + phosphate [cytosol] | several | - | - | -
hydrogenphosphate diffusion extracellular to periplasm | phosphate [extracellular space] ⇌ phosphate [periplasm] | several | - | - | -
(R)-Pantothenate diffusion extracellular to periplasm | (R)-Pantothenate [extracellular space] ⇌ (R)-Pantothenate [periplasm] | several | - | - | -
Pantothenate sodium symporter, periplasmatic | Sodium [periplasm] + (R)-Pantothenate [periplasm] → Sodium [cytosol] + (R)-Pantothenate [cytosol] | several | - | - | -
Propionate transport via proton symport reversible, periplasmatic | H+ [cytosol] + Propionate [cytosol] ⇌ H+ [periplasm] + Propionate [periplasm] | several | - | - | -
propionate diffusion extracellular to periplasm | Propionate [extracellular space] ⇌ Propionate [periplasm] | several | - | - | -
Diphosphate export via proton symport, periplasmatic | H+ [cytosol] + Diphosphate [cytosol] → H+ [periplasm] + Diphosphate [periplasm] | several | - | - | -
Diphosphate diffusion extracellular to periplasm | Diphosphate [extracellular space] ⇌ Diphosphate [periplasm] | several | - | - | -
L-proline diffusion extracellular to periplasm | L-proline [extracellular space] ⇌ L-proline [periplasm] | several | - | - | -
proline transporter, periplasmatic | Sodium [periplasm] + L-proline [periplasm] ⇌ Sodium [cytosol] + L-proline [cytosol] | several | - | - | -
Putrescine diffusion extracellular to periplasm | Putrescine [extracellular space] ⇌ Putrescine [periplasm] | several | - | - | -
Putrescine-ABC transport, periplasmatic | ATP [cytosol] + H2O [cytosol] + Putrescine [periplasm] → ADP [cytosol] + H+ [cytosol] + phosphate [cytosol] + Putrescine [cytosol] | several | 3.6.3.31 | - | -
Salicin diffusion extracellular to periplasm | Salicin [extracellular space] ⇌ Salicin [periplasm] | several | - | - | -
salicin transport via PEP:Pyr PTS, periplasmatic | Phosphoenolpyruvate [cytosol] + Salicin [periplasm] → Pyruvate [cytosol] + Salicin 6-phosphate [cytosol] | several | - | - | -
D-glucitol diffusion extracellular to periplasm | D-glucitol [extracellular space] ⇌ D-glucitol [periplasm] | several | - | - | -
D sorbitol transport via PEPPyr PTS, periplasmatic | Phosphoenolpyruvate [cytosol] + D-glucitol [periplasm] → Pyruvate [cytosol] + D-Sorbitol 6-phosphate [cytosol] | several | - | - | -
L-serine diffusion extracellular to periplasm | L-serine [extracellular space] ⇌ L-serine [periplasm] | several | - | - | -
L-serine reversible transport via proton symport, periplasmatic | H+ [periplasm] + L-serine [periplasm] ⇌ H+ [cytosol] + L-serine [cytosol] | several | - | - | -
Siroheme diffusion extracellular to periplasm | Siroheme [extracellular space] ⇌ Siroheme [periplasm] | several | - | - | -
Siroheme transport via ABC system, periplasmatic | ATP [cytosol] + H2O [cytosol] + Siroheme [periplasm] → ADP [cytosol] + H+ [cytosol] + phosphate [cytosol] + Siroheme [cytosol] | several | - | - | -
sulfate diffusion extracellular to periplasm | sulfate [extracellular space] ⇌ sulfate [periplasm] | several | - | - | -
sulfate transport in via proton symport, periplasmatic | H+ [periplasm] + sulfate [periplasm] ⇌ H+ [cytosol] + sulfate [cytosol] | several | - | - | -
Spermidine diffusion extracellular to periplasm | Spermidine [extracellular space] ⇌ Spermidine [periplasm] | several | - | - | -
spermidine transport via ABC system, periplasmatic | ATP [cytosol] + H2O [cytosol] + Spermidine [periplasm] → ADP [cytosol] + H+ [cytosol] + phosphate [cytosol] + Spermidine [cytosol] | several | 3.6.3.31 | - | -
Succinate diffusion extracellular to periplasm | Succinate [extracellular space] ⇌ Succinate [periplasm] | several | - | - | -
succinate transport via proton symport, periplasmatic | H+ [periplasm] + Succinate [periplasm] ⇌ H+ [cytosol] + Succinate [cytosol] | several | - | - | -
Sucrose diffusion extracellular to periplasm | Sucrose [extracellular space] ⇌ Sucrose [periplasm] | several | - | - | -
sucrose transport via PEP:Pyr PTS, periplasmatic | Phosphoenolpyruvate [cytosol] + Sucrose [periplasm] → Pyruvate [cytosol] + Sucrose 6-phosphate [cytosol] | several | - | - | -
Thiamin diffusion extracellular to periplasm | Thiamin [extracellular space] ⇌ Thiamin [periplasm] | several | - | - | -
thiamine transport via ABC system, periplasmatic | ATP [cytosol] + H2O [cytosol] + Thiamin [periplasm] → ADP [cytosol] + H+ [cytosol] + phosphate [cytosol] + Thiamin [cytosol] | several | - | - | -
Thiamine Transport in via Proton Antiport, periplasmatic | H+ [cytosol] + Thiamin [periplasm] ⇌ H+ [periplasm] + Thiamin [cytosol] | several | - | - | -
Thymidine diffusion extracellular to periplasm | Thymidine [extracellular space] ⇌ Thymidine [periplasm] | several | - | - | -
Thymidine Transport in via Proton Symport Reversible, periplasmatic | H+ [periplasm] + Thymidine [periplasm] ⇌ H+ [cytosol] + Thymidine [cytosol] | several | - | - | -
Trehalose diffusion extracellular to periplasm | Trehalose [extracellular space] ⇌ Trehalose [periplasm] | several | - | - | -
trehalose transport via PEP:Pyr PTS, periplasmatic | Phosphoenolpyruvate [cytosol] + Trehalose [periplasm] → Pyruvate [cytosol] + alpha,alpha-Trehalose 6-phosphate [cytosol] | several | 2.7.1.69 | - | -
L-tryptophan diffusion extracellular to periplasm | L-tryptophan [extracellular space] ⇌ L-tryptophan [periplasm] | several | - | - | -
L-tryptophan reversible transport via proton symport, periplasmatic | H+ [periplasm] + L-tryptophan [periplasm] ⇌ H+ [cytosol] + L-tryptophan [cytosol] | several | - | - | -
tetradecanoate (n-C14:0) diffusion extracellular to periplasm | tetradecanoate (n-C14:0) [extracellular space] ⇌ tetradecanoate (n-C14:0) [periplasm] | several | - | - | -
Tetradecanoate transport via proton symport, periplasmatic | H+ [periplasm] + tetradecanoate (n-C14:0) [periplasm] → H+ [cytosol] + tetradecanoate (n-C14:0) [cytosol] | several | - | - | -
L-tyrosine diffusion extracellular to periplasm | L-tyrosine [extracellular space] ⇌ L-tyrosine [periplasm] | several | - | - | -
uracil diffusion extracellular to periplasm | uracil [extracellular space] ⇌ uracil [periplasm] | several | - | - | -
uracil transport in via proton symport reversible, periplasmatic | H+ [periplasm] + uracil [periplasm] ⇌ H+ [cytosol] + uracil [cytosol] | several | - | - | -
L-valine diffusion extracellular to periplasm | L-valine [extracellular space] ⇌ L-valine [periplasm] | several | - | - | -
L-valine transport via ABC system, periplasmatic | ATP [cytosol] + H2O [cytosol] + L-valine [periplasm] → ADP [cytosol] + H+ [cytosol] + phosphate [cytosol] + L-valine [cytosol] | several | - | - | -
L-valine reversible transport via proton symport, periplasmatic | H+ [periplasm] + L-valine [periplasm] ⇌ H+ [cytosol] + L-valine [cytosol] | several | - | - | -
Zinc diffusion extracellular to periplasm | Zinc [extracellular space] ⇌ Zinc [periplasm] | several | - | - | -
zinc transport via ABC system, periplasmatic | ATP [cytosol] + H2O [cytosol] + Zinc [periplasm] → ADP [cytosol] + H+ [cytosol] + phosphate [cytosol] + Zinc [cytosol] | several | 3.6.3.5 | - | -